Ethanolamine degradation in Ureibacillus antri

Class: Amine and polyamine degradation. Proteins placed by automatic annotation (unreviewed entries).

Member: ethanolamine ammonia-lyase (EC 4.3.1.7). Genes: eutC (EK386_18570, A0A432L740), eutB (EK386_18565, A0A432L769)
  ethanolamine = acetaldehyde + NH4(+) [RHEA:15313]
